Pathway: Exopolysaccharide biosynthesis - Helianthus annuus (common sunflower)
KEGG pathway han00543
Organism: Helianthus annuus (common sunflower) (Eukaryotes > Plants > Eudicots > Daisy family)
Derived from the reference map by orthology, which does not show that the pathway is active here.
Class: Metabolism > Glycan biosynthesis and metabolism

[Genes]
- 110880212: serine acetyltransferase 5 [K00640; EC 2.3.1.30]
- 110889392: serine acetyltransferase 1, chloroplastic [K00640; EC 2.3.1.30]
- 110890001: serine acetyltransferase 1, chloroplastic [K00640; EC 2.3.1.30]
- 110893733: serine acetyltransferase 5 [K00640; EC 2.3.1.30]
- 110909079: serine acetyltransferase 2 [K00640; EC 2.3.1.30]
- 110929779: serine acetyltransferase 1, chloroplastic [K00640; EC 2.3.1.30]
